Organism: Thalassolituus oleivorans MIL-1, genome GCF_000355675.1 (Gammaproteobacteria); 8 of 18 orthologous groups of one pathway present.

- Pgi, Glucose-6-phosphate isomerase (COG0166; EC 5.3.1.9): TOL_RS14510 (WP_015488112.1, 552 aa)
- RbsK, 6-phosphofructokinase, ribokinase family (COG0524; EC 2.7.1.11): TOL_RS16810 (WP_015488569.1, 330 aa)
- Fba, Fructose bisphosphate aldolase, class II (COG0191; EC 4.1.2.13): TOL_RS15775 (WP_015488366.1, 354 aa)
- TpiA, Triosephosphate isomerase (COG0149; EC 5.3.1.1): TOL_RS13135 (WP_015487833.1, 247 aa)
- GapA, Glyceraldehyde-3-phosphate dehydrogenase (COG0057; EC 1.2.1.12): TOL_RS10010 (WP_015487206.1, 482 aa), TOL_RS15785 (WP_015488368.1, 335 aa)
- Pgk, 3-phosphoglycerate kinase (COG0126; EC 2.7.2.3): TOL_RS15780 (WP_015488367.1, 387 aa)
- GpmI, Phosphoglycerate mutase, BPG-independent (COG0696; EC 5.4.2.12): TOL_RS14370 (WP_015488084.1, 514 aa)
- Eno, Enolase (COG0148; EC 4.2.1.11): TOL_RS14840 (WP_015488182.1, 430 aa)
Not found in this genome: Glk (COG0837), Hxk (COG5026), OxdD (COG2140), PfkA (COG0205), Pfk2 (COG4809), Fba1 (COG3588), FbaB (COG1830), GpmA (COG0588), ApgM (COG3635), PykF (COG0469)

Pathway or system: Glycolysis.
